UDP-alpha-D-glucuronate biosynthesis in Streptomyces alkaliterrae

Class: Nucleotide-sugar biosynthesis. Proteins placed by automatic annotation (unreviewed entries).

Sub-pathway: UDP-alpha-D-glucuronate from UDP-alpha-D-glucose
Step 1 of 1: UDP-glucose 6-dehydrogenase (EC 1.1.1.22). Genes: FNX44_013600 (A0A5P0YTD3)
  UDP-alpha-D-glucose + 2 NAD(+) + H2O = UDP-alpha-D-glucuronate + 2 NADH + 3 H(+) [RHEA:23596]
